L-isoleucine biosynthesis in Capnocytophaga granulosa

Class: Amino-acid biosynthesis. Proteins placed by automatic annotation (unreviewed entries).

Sub-pathway: L-isoleucine from 2-oxobutanoate
Step 4 of 4: branched-chain-amino-acid transaminase (EC 2.6.1.42). Genes: SAMN05444420_101460 (A0A1H2RIL6)
  L-isoleucine + 2-oxoglutarate = (S)-3-methyl-2-oxopentanoate + L-glutamate [RHEA:24801]
  L-valine + 2-oxoglutarate = 3-methyl-2-oxobutanoate + L-glutamate [RHEA:24813]
  L-leucine + 2-oxoglutarate = 4-methyl-2-oxopentanoate + L-glutamate [RHEA:18321]
